Organism: Glaciecola 4H-3-7YE-5 4H-3-7YE-5, genome GCA_000212335.1 (Gammaproteobacteria); 33 of 33 orthologous groups of one pathway present.

- RplA, Ribosomal protein L1 (COG0081): Glaag_0667 (AEE21630.1, 233 aa)
- RplB, Ribosomal protein L2 (COG0090): Glaag_0543 (AEE21506.1, 274 aa)
- RplC, Ribosomal protein L3 (COG0087): Glaag_0540 (AEE21503.1, 212 aa)
- RplD, Ribosomal protein L4 (COG0088): Glaag_0541 (AEE21504.1, 201 aa)
- RplE, Ribosomal protein L5 (COG0094): Glaag_3407 (AEE24341.1, 179 aa)
- RplF, Ribosomal protein L6P/L9E (COG0097): Glaag_3404 (AEE24338.1, 177 aa)
- RplI, Ribosomal protein L9 (COG0359): Glaag_3747 (AEE24676.1, 150 aa)
- RplJ, Ribosomal protein L10 (COG0244): Glaag_0668 (AEE21631.1, 172 aa)
- RplK, Ribosomal protein L11 (COG0080): Glaag_0666 (AEE21629.1, 142 aa)
- RplL, Ribosomal protein L7/L12 (COG0222): Glaag_0669 (AEE21632.1, 123 aa)
- RplM, Ribosomal protein L13 (COG0102): Glaag_3694 (AEE24623.1, 142 aa)
- RplN, Ribosomal protein L14 (COG0093): Glaag_3409 (AEE24343.1, 121 aa)
- RplO, Ribosomal protein L15 (COG0200): Glaag_3400 (AEE24334.1, 144 aa)
- RplP, Ribosomal protein L16/L10AE (COG0197): Glaag_0547 (AEE21510.1, 136 aa)
- RplQ, Ribosomal protein L17 (COG0203): Glaag_3393 (AEE24327.1, 133 aa)
- RplR, Ribosomal protein L18 (COG0256): Glaag_3403 (AEE24337.1, 117 aa)
- RplS, Ribosomal protein L19 (COG0335): Glaag_2749 (AEE23688.1, 119 aa)
- RplT, Ribosomal protein L20 (COG0292): Glaag_2548 (AEE23490.1, 118 aa)
- RplU, Ribosomal protein L21 (COG0261): Glaag_3740 (AEE24669.1, 103 aa)
- RplV, Ribosomal protein L22 (COG0091): Glaag_0545 (AEE21508.1, 110 aa)
- RplW, Ribosomal protein L23 (COG0089): Glaag_0542 (AEE21505.1, 100 aa)
- RplX, Ribosomal protein L24 (COG0198): Glaag_3408 (AEE24342.1, 104 aa)
- RplY, Ribosomal protein L25 (general stress protein Ctc) (COG1825): Glaag_1716 (AEE22666.1, 213 aa)
- RpmA, Ribosomal protein L27 (COG0211): Glaag_3739 (AEE24668.1, 85 aa)
- RpmB, Ribosomal protein L28 (COG0227): Glaag_0053 (AEE21022.1, 78 aa)
- RpmC, Ribosomal protein L29 (COG0255): Glaag_0548 (AEE21511.1, 63 aa)
- RpmD, Ribosomal protein L30/L7E (COG1841): Glaag_3401 (AEE24335.1, 60 aa)
- RpmE, Ribosomal protein L31 (COG0254): Glaag_4066 (AEE24990.1, 71 aa)
- RpmF, Ribosomal protein L32 (COG0333): Glaag_2141 (AEE23086.1, 56 aa)
- RpmG, Ribosomal protein L33 (COG0267): Glaag_0054 (AEE21023.1, 51 aa)
- RpmH, Ribosomal protein L34 (COG0230): Glaag_4279 (AEE25202.1, 44 aa)
- RpmI, Ribosomal protein L35 (COG0291): Glaag_2549 (AEE23491.1, 65 aa)
- RpmJ, Ribosomal protein L36 (COG0257): Glaag_3398 (AEE24332.1, 38 aa)

Pathway or system: Ribosome 50S subunit.
